Thiamine diphosphate biosynthesis in Porphyromonas gulae

Class: Cofactor biosynthesis. Proteins placed by automatic annotation (unreviewed entries).

Sub-pathway: thiamine phosphate from 4-amino-2-methyl-5-diphosphomethylpyrimidine and 4-methyl-5-(2-phosphoethyl)-thiazole
Step 1 of 1: thiamine phosphate synthase (EC 2.5.1.3). Genes: thiE (HR15_09425, A0A0A2FB98)
  2-[(2R,5Z)-2-carboxy-4-methylthiazol-5(2H)-ylidene]ethyl phosphate + 4-amino-2-methyl-5-(diphosphooxymethyl)pyrimidine + 2 H(+) = thiamine phosphate + CO2 + diphosphate [RHEA:47844]
  4-methyl-5-(2-phosphooxyethyl)-thiazole + 4-amino-2-methyl-5-(diphosphooxymethyl)pyrimidine + H(+) = thiamine phosphate + diphosphate [RHEA:22328]
  2-(2-carboxy-4-methylthiazol-5-yl)ethyl phosphate + 4-amino-2-methyl-5-(diphosphooxymethyl)pyrimidine + 2 H(+) = thiamine phosphate + CO2 + diphosphate [RHEA:47848]

Sub-pathway: thiamine diphosphate from thiamine phosphate
Step 1 of 1: thiamine-phosphate kinase (EC 2.7.4.16). Genes: thiL (HR15_08305, A0A0A2FCL4)
  thiamine phosphate + ATP = thiamine diphosphate + ADP [RHEA:15913]

Not placed at a step:
Member: phosphomethylpyrimidine synthase (EC 4.1.99.17). Genes: thiC (HR15_09430, A0A0A2F6L9)
  5-amino-1-(5-phospho-beta-D-ribosyl)imidazole + S-adenosyl-L-methionine = 4-amino-2-methyl-5-(phosphooxymethyl)pyrimidine + CO + 5'-deoxyadenosine + formate + L-methionine + 3 H(+) [RHEA:24840]
Member: thiazole synthase (EC 2.8.1.10). Genes: thiG (HR15_09420, A0A0A2F3W2)
  [ThiS sulfur-carrier protein]-C-terminal-Gly-aminoethanethioate + 2-iminoacetate + 1-deoxy-D-xylulose 5-phosphate = [ThiS sulfur-carrier protein]-C-terminal Gly-Gly + 2-[(2R,5Z)-2-carboxy-4-methylthiazol-5(2H)-ylidene]ethyl phosphate + 2 H2O + H(+) [RHEA:26297]
